Fatty acid elongation in Drosophila simulans
Subsystem of Path2Models BMID000000140272, a genome-scale metabolic model of Drosophila simulans. It holds 31 reactions and 27 genes.
The model assigns no subsystems; reactions are grouped by the KEGG pathway of their KEGG reaction, so a group may be only a fragment of its pathway. Arrows are two-way because the pipeline did not curate directions.

1. hexadecanoyl-CoA:NADP+ trans-2-oxidoreductase, EC 1.3.1.38, 1.3.1.8
   H(+) + (E)-hexadec-2-enoyl-CoA + NADPH ⇌ NADP(+) + palmitoyl-CoA  (intracellular)
   Genes: Dsim_GD25735 or Dsim_GD11316 or Dsim_GD11444 or Dsim_GD11593 or Dsim_GD11595 or Dsim_GD14030 or Dsim_GD16824 or Dsim_GD21764 or Dsim_GD22578

2. trans-Tetradec-2-enoyl-CoA reductase, EC 1.3.1.38, 1.3.1.8
   H(+) + NADPH + trans-tetradec-2-enoyl-CoA ⇌ myristoyl-CoA(4-) + NADP(+)  (intracellular)
   Genes: Dsim_GD25735 or Dsim_GD11316 or Dsim_GD11444 or Dsim_GD11593 or Dsim_GD11595 or Dsim_GD14030 or Dsim_GD16824 or Dsim_GD21764 or Dsim_GD22578

3. trans-Dodec-2-enoyl-CoA reductase, EC 1.3.1.38, 1.3.1.8
   H(+) + NADPH + trans-dodec-2-enoyl-CoA(4-) ⇌ lauroyl-CoA(4-) + NADP(+)  (intracellular)
   Genes: Dsim_GD25735 or Dsim_GD11316 or Dsim_GD11593 or Dsim_GD11595 or Dsim_GD14030 or Dsim_GD16824 or Dsim_GD21764 or Dsim_GD22578

4. Lauroyl-CoA:acetyl-CoA C-acyltransferase, EC 2.3.1.155, 2.3.1.16, 2.3.1.9
   CoA + 3-oxotetradecanoyl-CoA ⇌ acetyl-CoA(4-) + lauroyl-CoA(4-)  (intracellular)
   Genes: Dsim_GD23636 or Dsim_GD25003

5. myristoyl-CoA:acetylCoA C-myristoyltransferase, EC 2.3.1.155, 2.3.1.16, 2.3.1.9
   CoA + 3-oxopalmitoyl-CoA(4-) ⇌ acetyl-CoA(4-) + myristoyl-CoA(4-)  (intracellular)
   Genes: Dsim_GD23636 or Dsim_GD25003

6. Decanoyl-CoA:acetyl-CoA C-acyltransferase, EC 2.3.1.155, 2.3.1.16, 2.3.1.9
   CoA + 3-oxolauroyl-CoA ⇌ acetyl-CoA(4-) + decanoyl-CoA  (intracellular)
   Genes: Dsim_GD23636 or Dsim_GD25003

7. Octanoyl-CoA:acetyl-CoA C-acyltransferase, EC 2.3.1.155, 2.3.1.16, 2.3.1.9
   CoA + 3-oxodecanoyl-CoA ⇌ acetyl-CoA(4-) + octanoyl-CoA(4-)  (intracellular)
   Genes: Dsim_GD23636 or Dsim_GD25003

8. Hexanoyl-CoA:acetyl-CoA C-acyltransferase, EC 2.3.1.155, 2.3.1.16, 2.3.1.9
   CoA + 3-oxooctanoyl-CoA ⇌ acetyl-CoA(4-) + hexanoyl-CoA  (intracellular)
   Genes: Dsim_GD23636 or Dsim_GD25003

9. butanoyl-CoA:acetyl-CoA C-butanoyltransferase, EC 2.3.1.155, 2.3.1.16, 2.3.1.9
   CoA + 3-oxohexanoyl-CoA ⇌ acetyl-CoA(4-) + butanoyl-CoA  (intracellular)
   Genes: Dsim_GD23636 or Dsim_GD25003 or Dsim_GD13606 or Dsim_GD24579

10. Acyl-CoA:acetyl-CoA C-acyltransferase, EC 2.3.1.16
   CoA + 3-oxo-fatty acyl-CoA ⇌ acetyl-CoA(4-) + acyl-CoA  (intracellular)
   Genes: Dsim_GD23636 or Dsim_GD25003

11. acyl-CoA:NADP+ 2-oxidoreductase, EC 1.3.1.37, 1.3.1.38, 1.3.1.8, 1.3.1.93
   H(+) + trans-2,3-didehydroacyl-CoA + NADPH ⇌ acyl-CoA + NADP(+)  (intracellular)
   Genes: Dsim_GD13786 or Dsim_GD25735

12. acyl-CoA:malonyl-CoA C-acyltransferase (decarboxylating), EC 2.3.1.199
   CoA + CO(2) + 3-oxo-fatty acyl-CoA ⇌ malonyl-CoA(5-) + acyl-CoA  (intracellular)
   Genes: Dsim_GD12826 or Dsim_GD12827

13. trans-Dec-2-enoyl-CoA reductase, EC 1.3.1.38, 1.3.1.8
   H(+) + trans-dec-2-enoyl-CoA + NADPH ⇌ decanoyl-CoA + NADP(+)  (intracellular)
   Genes: Dsim_GD25735 or Dsim_GD11316 or Dsim_GD11593 or Dsim_GD11595 or Dsim_GD14030 or Dsim_GD16824 or Dsim_GD21764 or Dsim_GD22578

14. trans-Oct-2-enoyl-CoA reductase, EC 1.3.1.38, 1.3.1.8
   H(+) + NADPH + trans-oct-2-enoyl-CoA ⇌ octanoyl-CoA(4-) + NADP(+)  (intracellular)
   Genes: Dsim_GD25735 or Dsim_GD11316 or Dsim_GD11593 or Dsim_GD11595 or Dsim_GD14030 or Dsim_GD16824 or Dsim_GD21764 or Dsim_GD22578

15. trans-Hex-2-enoyl-CoA reductase, EC 1.3.1.38, 1.3.1.8
   H(+) + NADPH + trans-hex-2-enoyl-CoA ⇌ NADP(+) + hexanoyl-CoA  (intracellular)
   Genes: Dsim_GD25735 or Dsim_GD11316 or Dsim_GD11593 or Dsim_GD11595 or Dsim_GD12323 or Dsim_GD14030 or Dsim_GD16824 or Dsim_GD19319 or Dsim_GD21764 or Dsim_GD22578

16. (3R)-3-Hydroxyacyl-CoA:NADP+ oxidoreductase, EC 1.1.1.330, 1.1.1.36
   H(+) + NADPH + 3-oxo-fatty acyl-CoA ⇌ NADP(+) + (R)-3-hydroxyacyl-CoA  (intracellular)
   Genes: Dsim_GD16868

17. Palmitoyl-CoA hydrolase, EC 3.1.2.2, 3.1.2.22
   H2O + palmitoyl-CoA ⇌ H(+) + palmitate + CoA  (intracellular)
   Genes: Dsim_GD16099 or Dsim_GD23774 or Dsim_GD10588 or Dsim_GD12324 or Dsim_GD23948

18. (S)-3-Hydroxyhexadecanoyl-CoA hydro-lyase, EC 4.2.1.17, 4.2.1.74
   H2O + (E)-hexadec-2-enoyl-CoA ⇌ (S)-3-hydroxypalmitoyl-CoA  (intracellular)
   Genes: Dsim_GD22351 or Dsim_GD25738

19. (S)-3-Hydroxyhexadecanoyl-CoA:NAD+ oxidoreductase, EC 1.1.1.211, 1.1.1.35
   H(+) + NADH(2-) + 3-oxopalmitoyl-CoA(4-) ⇌ NAD(+) + (S)-3-hydroxypalmitoyl-CoA  (intracellular)
   Genes: Dsim_GD22351

20. (S)-3-Hydroxytetradecanoyl-CoA:NAD+ oxidoreductase, EC 1.1.1.211, 1.1.1.35
   H(+) + NADH(2-) + 3-oxotetradecanoyl-CoA ⇌ (S)-3-hydroxytetradecanoyl-CoA + NAD(+)  (intracellular)
   Genes: Dsim_GD22351

21. (S)-3-Hydroxytetradecanoyl-CoA hydro-lyase, EC 4.2.1.17, 4.2.1.74
   H2O + trans-tetradec-2-enoyl-CoA ⇌ (S)-3-hydroxytetradecanoyl-CoA  (intracellular)
   Genes: Dsim_GD22351 or Dsim_GD25738

22. (S)-3-hydroxydodecanoyl-CoA:NAD+ oxidoreductase, EC 1.1.1.211, 1.1.1.35
   H(+) + NADH(2-) + 3-oxolauroyl-CoA ⇌ (S)-3-hydroxylauroyl-CoA + NAD(+)  (intracellular)
   Genes: Dsim_GD22351

23. (S)-3-Hydroxydodecanoyl-CoA hydro-lyase, EC 4.2.1.17, 4.2.1.74
   H2O + trans-dodec-2-enoyl-CoA(4-) ⇌ (S)-3-hydroxylauroyl-CoA  (intracellular)
   Genes: Dsim_GD22351 or Dsim_GD25738

24. (S)-hydroxydecanoyl-CoA:NAD+ oxidoreductase, EC 1.1.1.211, 1.1.1.35
   H(+) + NADH(2-) + 3-oxodecanoyl-CoA ⇌ (S)-3-hydroxydecanoyl-CoA + NAD(+)  (intracellular)
   Genes: Dsim_GD22351

25. (S)-Hydroxydecanoyl-CoA hydro-lyase, EC 4.2.1.17, 4.2.1.74
   H2O + trans-dec-2-enoyl-CoA ⇌ (S)-3-hydroxydecanoyl-CoA  (intracellular)
   Genes: Dsim_GD22351 or Dsim_GD25738

26. (S)-hydroxyoctanoyl-CoA:NAD+ oxidoreductase, EC 1.1.1.211, 1.1.1.35
   H(+) + NADH(2-) + 3-oxooctanoyl-CoA ⇌ (S)-3-hydroxyoctanoyl-CoA + NAD(+)  (intracellular)
   Genes: Dsim_GD22351

27. (S)-Hydroxyoctanoyl-CoA hydro-lyase, EC 4.2.1.17, 4.2.1.74
   H2O + trans-oct-2-enoyl-CoA ⇌ (S)-3-hydroxyoctanoyl-CoA  (intracellular)
   Genes: Dsim_GD22351 or Dsim_GD25738

28. (S)-hydroxyhexanoyl-CoA:NAD+ oxidoreductase, EC 1.1.1.211, 1.1.1.35
   H(+) + NADH(2-) + 3-oxohexanoyl-CoA ⇌ (S)-3-hydroxyhexanoyl-CoA + NAD(+)  (intracellular)
   Genes: Dsim_GD22351

29. (S)-Hydroxyhexanoyl-CoA hydro-lyase, EC 4.2.1.-, 4.2.1.17, 4.2.1.74
   H2O + trans-hex-2-enoyl-CoA ⇌ (S)-3-hydroxyhexanoyl-CoA  (intracellular)
   Genes: Dsim_GD22351 or Dsim_GD25738

30. (3S)-3-Hydroxyacyl-CoA:NAD+ oxidoreductase, EC 1.1.1.211, 1.1.1.35
   H(+) + NADH(2-) + 3-oxo-fatty acyl-CoA ⇌ NAD(+) + (S)-3-hydroxyacyl-CoA  (intracellular)
   Genes: Dsim_GD22351

31. (3S)-3-Hydroxyacyl-CoA hydro-lyase, EC 4.2.1.134, 4.2.1.17, 4.2.1.74
   H2O + trans-2,3-didehydroacyl-CoA ⇌ (S)-3-hydroxyacyl-CoA  (intracellular)
   Genes: Dsim_GD22144 or Dsim_GD22351 or Dsim_GD25738